Organism: Anaerostipes rhamnosivorans. Proteins placed by automatic annotation (unreviewed entries).

Sub-pathway: CO(2) and NH(3) from carbamoyl phosphate
Step 1 of 1: carbamate kinase (EC 2.7.2.2). Genes: AR1Y2_2481 (A0A4P8IGJ3)
  hydrogencarbonate + NH4(+) + ATP = carbamoyl phosphate + ADP + H2O + H(+) [RHEA:10152]

Pathway: carbamoyl phosphate degradation (metabolic intermediate metabolism) in Anaerostipes rhamnosivorans.
